LPS core biosynthesis in Segatella baroniae B14

Class: Bacterial outer membrane biogenesis. Proteins placed by automatic annotation (unreviewed entries).

Member: lipid IVA 3-deoxy-D-manno-octulosonic acid transferase (EC 2.4.99.12). Genes: PBR_2299 (D8DU34)
  lipid IVA (E. coli) + CMP-3-deoxy-beta-D-manno-octulosonate = alpha-Kdo-(2->6)-lipid IVA (E. coli) + CMP + H(+) [RHEA:28066]
